Glycogen biosynthesis in Trinickia dabaoshanensis

Class: Glycan biosynthesis. Proteins placed by automatic annotation (unreviewed entries).

Other members. Genes: glgB (C0Z18_19875, A0A2N7VKM7)
